volatile benzenoid biosynthesis I (ester formation)

Organism: Cannabis sativa Purple Kush
Source: Csativa_pkCyc enzyme list, placed on PMN pathways by enzyme name (computationally predicted pathway/genome database)

Identifier: PWY-4203
Pathway class: Volatile Benzenoid Biosynthesis
Evidence in the reference record: author statement, experimental
References: PMID 15326281, 12732318, 9489012, 14617060, 12226525

Summary (from the reference record of this pathway):
General information: A broad variety of volatile ester compounds have been found to constitute components of complex cocktails in numerous plants emitted to serve in both reproductive and vegetative processes. More than 1.000 low-molecular-weight organic compounds have been identified to date [PMID 15326281], most of them components of floral scents. The flower volatiles function as pollinator attractants but may also be involved in defense mechanism, such as airborne signals to attract natural predators of herbivores [PMID 12732318], to directly repel herbivores or to activate defense-related genes in neighboring plants or healthy tissue in infected plants. Methylbenzoate, methylsalicylate, benzylbenzoate and benzylacetate are found and investigated in floral scents of Clarkia breweri and Arabidopsis thaliana. Together with cinnamoic esters, terpenoids, fatty acid derivatives, C5-branched compounds, and various nitrogen and sulfur containing compounds [PMID 15326281] benzenoid esters form the core of physiologically active volatiles in plants. Certain volatiles such as methylsalicylate and methyl jasmonate (jasmonic acid biosynthesis) are also thought to be involved in cell-to-cell signaling. Special information: The acetyl CoA:acetyl alcohol acetyltransferase (BEAT) catalyzes the formation of benzylacetate in Clarkia breweri which represents 20 to 40% of the total scent output of this plant. Two other major volatiles benzylbenzoate and methylsalicylate account for 5% each of the scent [PMID 9489012]. In Arabidopsis thaliana the emission of methylsalicylate and methylbenzoate has been observed as a response to biotic and abiotic stress. The enzyme(s) catalyzing those reactions SAMT (salicylic acid methyltransferase) and BAMT (benzoic acid methyltransferase) - together with the THeobromine synthase termed as SABATH family - represent a structural related group with no significant sequence similarity to other methyltransferases. The Arabidopsis thaliana gene AtBSMT1 and its ortholog in Arabidopsis lyrata (AlBSMT1) can use both substrates (salicylic acid, benzoic acid) but express different substrate affinities [PMID 14617060]. Benzoyl-coenzyme A (CoA):benzyl alcohol benzoyl transferase (BEBT) identified from Clarkia breweri catalyzes the formation of benzylbenzoate (a major volatile) with a broader substrate specificity towards other alcohols and acetyl CoAs. Interestingly, the most similar protein to BEBT found in Arabidopsis does not accept benzoyl CoA but catalyzes the formation of cis-3-hexen-1-yl acetate, another green-leaf volatile using acetyl CoA as substrate [PMID 12226525].

Steps:
1. benzyl alcohol + acetyl-CoA => benzyl acetate + coenzyme A (EC 2.3.1.224; RXN-6762)
   enzyme: acetyl-coenzyme A:acetyl alcohol acetyltransferase, encoded by PK19245.1
2. benzyl alcohol + benzoyl-CoA => benzyl benzoate + coenzyme A (EC 2.3.1.196; RXN-6724)
   enzyme: benzoyl-CoA:benzyl alcohol benzoyltransferase, encoded by PK25487.1, PK01787.1, PK12009.1
3. S-adenosyl-L-methionine + salicylate => methylsalicylate + S-adenosyl-L-homocysteine (EC 2.1.1.274; RXN-6723)
   enzyme: salicylate 1-O-methyltransferase, encoded by PK18379.1, PK12458.1, PK23749.1, PK24097.1
4. S-adenosyl-L-methionine + benzoate => methyl benzoate + S-adenosyl-L-homocysteine (EC 2.1.1.273; RXN-6722)
   enzyme: S-adenosyl-L-methionine:benzoic acid carboxymethyltransferase, encoded by PK12458.1, PK23749.1

Genes (8): PK19245.1, PK25487.1, PK01787.1, PK12009.1, PK18379.1, PK12458.1, PK23749.1, PK24097.1
